Organism: Lupinus albus
Source: MapMan bin assignment (PLAZA 5.0)

Genes assigned to this bin (6):
Lalb_Chr08g0232301, Lalb_Chr07g0180891, Lalb_Chr13g0299651, Lalb_Chr03g0031571, Lalb_Chr01g0017231, Lalb_Chr01g0007041

MapMan bin: Cell cycle organisation > organellar DNA replication > genome stability maintenance > recombinase (RecA)
Identifier: 13.5.8.1
Parent bin: Cell cycle organisation > organellar DNA replication > genome stability maintenance
